Organism: Homo sapiens

Predicted complexes listed under this subunit:
- PTPN9, MTM1, [this subunit] [hu.MAP3]

Subunit: CERT1